Aliivibrio_sp__A24_bc68__testmultiplegenomes_RAST_fbamodel_SEED_model (TheMEMOLab/SalmonMicrobialGenomeAtlas_SMGA): Lysine degradation
Organism: Aliivibrio sp.
8 reactions and 7 genes.
The model file names no subsystems; reactions are grouped by the subsystem or pathway that their identifiers have in BiGG, VMH, KEGG or MetaCyc, so a group may be only a fragment of its pathway.

1. Butanoyl-CoA:(acceptor) 2,3-oxidoreductase, EC 1.3.1.44, 1.3.8.1
   NADH + H+ + Crotonyl-CoA → NAD + Butyryl-CoA  (cytosol_0)
   Genes: Aliivibrio_sp._A24_bc68__testmultiplegenomes.RAST.CDS.1947

2. L lysine carboxy lyase cadaverine forming, EC 4.1.1.18
   L-Lysine + H+ → CO2 + Cadaverine  (cytosol_0)
   Genes: Aliivibrio_sp._A24_bc68__testmultiplegenomes.RAST.CDS.559

3. L-lysine,NADPH:oxygen oxidoreductase (6-hydroxylating), EC 1.14.13.59
   NADPH + O2 + L-Lysine → H2O + NADP + N6-Hydroxy-L-lysine  (cytosol_0)
   Genes: Aliivibrio_sp._A24_bc68__testmultiplegenomes.RAST.CDS.3697 or Aliivibrio_sp._A24_bc68__testmultiplegenomes.RAST.CDS.3697

4. Acetyl-CoA:N6-hydroxy-L-lysine 6-acetyltransferase, EC 2.3.1.102
   Acetyl-CoA + N6-Hydroxy-L-lysine → CoA + N6-Acetyl-N6-hydroxylysine  (cytosol_0)
   Genes: Aliivibrio_sp._A24_bc68__testmultiplegenomes.RAST.CDS.3699 or Aliivibrio_sp._A24_bc68__testmultiplegenomes.RAST.CDS.3699

5. N2-citryl-N6-acetyl-N6-hydroxy-L-lysine:N6-acetyl-N6-hydroxy-L-lysine ligase (AMP-forming), EC 6.3.2.39
   ATP + N6-Acetyl-N6-hydroxylysine + 2-[2-({(1S)-5-[acetyl(hydroxy)amino]-1-carboxylatopentyl}amino)-2-oxoethyl]-2-hydroxysuccinate ⇌ PPi + AMP + 2 H+ + Aerobactin  (cytosol_0)
   Genes: Aliivibrio_sp._A24_bc68__testmultiplegenomes.RAST.CDS.3698

6. citrate:N6-acetyl-N6-hydroxy-L-lysine ligase (AMP-forming), EC 6.3.2.38
   ATP + Citrate + N6-Acetyl-N6-hydroxylysine ⇌ PPi + AMP + 2 H+ + 2-[2-({(1S)-5-[acetyl(hydroxy)amino]-1-carboxylatopentyl}amino)-2-oxoethyl]-2-hydroxysuccinate  (cytosol_0)
   Genes: Aliivibrio_sp._A24_bc68__testmultiplegenomes.RAST.CDS.3700

7. 6-Amino-2-oxohexanoate cyclation
   2-Oxo-6-aminocaproate → H2O + H+ + delta1-Piperideine-2-carboxylate  (cytosol_0)
   Genes: unknown gene

8. L-Lysine 2,3-aminomutase, EC 5.4.3.2
   L-Lysine ⇌ L-beta-Lysine  (cytosol_0)
   Genes: Aliivibrio_sp._A24_bc68__testmultiplegenomes.RAST.CDS.278

Genes: Aliivibrio_sp._A24_bc68__testmultiplegenomes.RAST.CDS.1947, Aliivibrio_sp._A24_bc68__testmultiplegenomes.RAST.CDS.559, Aliivibrio_sp._A24_bc68__testmultiplegenomes.RAST.CDS.3697, Aliivibrio_sp._A24_bc68__testmultiplegenomes.RAST.CDS.278, Aliivibrio_sp._A24_bc68__testmultiplegenomes.RAST.CDS.3699, Aliivibrio_sp._A24_bc68__testmultiplegenomes.RAST.CDS.3698, Aliivibrio_sp._A24_bc68__testmultiplegenomes.RAST.CDS.3700